Organism: Mucilaginibacter gossypii. Proteins placed by automatic annotation (unreviewed entries).

Sub-pathway: IMP from hypoxanthine
Step 1 of 1: hypoxanthine phosphoribosyltransferase (EC 2.4.2.8). Genes: SAMN05192573_12916 (A0A1G8MUS4)
  IMP + diphosphate = hypoxanthine + 5-phospho-alpha-D-ribose 1-diphosphate [RHEA:17973]
  GMP + diphosphate = guanine + 5-phospho-alpha-D-ribose 1-diphosphate [RHEA:25424]

Pathway: IMP biosynthesis via salvage pathway (purine metabolism) in Mucilaginibacter gossypii.
